A KEGG organism pathway
Organism: Nocardioides faecalis (Prokaryotes > Bacteria > Actinomycetota > Nocardioides)
Genes are placed on KEGG's reference pathway by orthology. The organism may not use every step.

Reaction sequence 1:
1. UDP-glucose <=> UDP-alpha-D-galactose (R00291, EC 5.1.3.2). Catalysed by UDP-glucose 4-epimerase: KG111_08970, galE (KG111_13565), galE (KG111_15530), KG111_01865.
2. UDP-alpha-D-galactose <=> UDP-alpha-D-galactofuranose (R00505, EC 5.4.99.9). Catalysed by UDP-galactopyranose mutase: glf (KG111_04100).

Reaction sequence 2 (genes listed for only part of it):
1. D-Galactose <=> alpha-D-Galactose (R10619, EC 5.1.3.3). Catalysed by aldose 1-epimerase: KG111_10025.
2. alpha-D-Galactose => alpha-D-Galactose 1-phosphate. ATP + alpha-D-Galactose <=> ADP + alpha-D-Galactose 1-phosphate (R01092, EC 2.7.1.6). Catalysed by galactokinase: KG111_09070.
3. alpha-D-Galactose 1-phosphate + UDP-glucose <=> UDP-alpha-D-galactose + D-Glucose 1-phosphate. Reaction R00955. No gene is listed for this step.
4. UDP-alpha-D-galactose <=> UDP-glucose. Reaction R00291 (KG111_08970, galE, KG111_01865), as in step 1 of reaction sequence 1.

Further reactions:
- D-Tagatose 6-phosphate <=> D-Tagatose 1,6-bisphosphate. D-Tagatose 6-phosphate + ATP <=> D-Tagatose 1,6-bisphosphate + ADP (R03236, EC 2.7.1.11). Catalysed by ATP-dependent phosphofructokinase / diphosphate-dependent phosphofructokinase: KG111_10985.
- alpha-D-Glucose <=> alpha-D-Glucose 6-phosphate. ATP + alpha-D-Glucose <=> ADP + alpha-D-Glucose 6-phosphate (R01786, EC 2.7.1.2). Catalysed by glucokinase: KG111_11025, KG111_11030.
- Sucrose => D-Glucose + D-Fructose. Sucrose + H2O <=> D-Fructose + D-Glucose (R00801, EC 3.2.1.20). Catalysed by alpha-glucosidase: KG111_02555.
- D-Glucose 1-phosphate <=> UDP-glucose. UTP + D-Glucose 1-phosphate <=> Diphosphate + UDP-glucose (R00289, EC 2.7.7.9). Catalysed by UTP--glucose-1-phosphate uridylyltransferase: KG111_02735.

The pathway described above: Galactose metabolism - Nocardioides faecalis
KEGG pathway nfc00052
Class: Metabolism > Carbohydrate metabolism

Modules complete in this genome:
- UDP-Galf biosynthesis, UDP-Glc => UDP-Galf (M01004)
